Glycolysis in Thiopseudomonas alkaliphila

Class: Carbohydrate degradation. Proteins placed by automatic annotation (unreviewed entries).

Sub-pathway: D-glyceraldehyde 3-phosphate and glycerone phosphate from D-glucose
Step 2 of 4: glucose-6-phosphate isomerase (EC 5.3.1.9). Genes: pgi (AKN88_03880, A0A0K1XD41)
  alpha-D-glucose 6-phosphate = beta-D-fructose 6-phosphate [RHEA:11816]
Step 4 of 4: fructose-bisphosphate aldolase (EC 4.1.2.13). Genes: AKN88_05610 (A0A0K1XDX7)
  beta-D-fructose 1,6-bisphosphate = D-glyceraldehyde 3-phosphate + dihydroxyacetone phosphate [RHEA:14729]

Sub-pathway: D-glyceraldehyde 3-phosphate from glycerone phosphate
Step 1 of 1: triose-phosphate isomerase (EC 5.3.1.1). Genes: tpiA (AKN88_09100, A0A0K1XFX4)
  D-glyceraldehyde 3-phosphate = dihydroxyacetone phosphate [RHEA:18585]

Sub-pathway: pyruvate from D-glyceraldehyde 3-phosphate
Step 2 of 5: phosphoglycerate kinase (EC 2.7.2.3). Genes: pgk (AKN88_05615, A0A0K1XDI6)
  (2R)-3-phosphoglycerate + ATP = (2R)-3-phospho-glyceroyl phosphate + ADP [RHEA:14801]
Step 3 of 5: phosphoglycerate mutase (2,3-diphosphoglycerate-dependent) (EC 5.4.2.11); phosphoglycerate mutase (2,3-diphosphoglycerate-independent) (EC 5.4.2.12). Genes: gpmI (AKN88_05505, A0A0K1XDP2)
  (2R)-2-phosphoglycerate = (2R)-3-phosphoglycerate [RHEA:15901]
Step 4 of 5: phosphopyruvate hydratase (EC 4.2.1.11). Genes: eno (AKN88_10975, A0A0K1XHC5)
  (2R)-2-phosphoglycerate = phosphoenolpyruvate + H2O [RHEA:10164]
Step 5 of 5: pyruvate kinase (EC 2.7.1.40). Genes: AKN88_01865 (A0A0K1XBP6)
  pyruvate + ATP = phosphoenolpyruvate + ADP + H(+) [RHEA:18157]
